Protein neddylation in Cudoniella acicularis

Class: Protein modification. Proteins placed by automatic annotation (unreviewed entries).

Other members. Genes: G7Y89_g14074 (A0A8H4R8H1), G7Y89_g4575 (A0A8H4W6J7)
